Propanoate metabolism - Sphingomonas lindongxini LY29
KEGG pathway slid00640
Organism: Sphingomonas lindongxini LY29 (Prokaryotes > Bacteria > Alphaproteobacteria > Sphingomonadales)
Derived from the reference map by orthology, which does not show that the pathway is active here.
Only part of this genome's gene assignments is listed here.
Class: Metabolism > Carbohydrate metabolism

Reactions:
* Propanoyl-CoA <=> Propionyladenylate. Propionyladenylate + CoA <=> AMP + Propanoyl-CoA (R00926, EC 6.2.1.1). Catalysed by acetyl-CoA synthetase: acs (SH584_01940).
* Propionyladenylate <=> Propanoate. ATP + Propanoate <=> Diphosphate + Propionyladenylate (R01354, EC 6.2.1.1). Catalysed by acetyl-CoA synthetase: acs.
* Enzyme N6-(dihydrolipoyl)lysine => Enzyme N6-(lipoyl)lysine. Enzyme N6-(dihydrolipoyl)lysine + NAD+ <=> Enzyme N6-(lipoyl)lysine + NADH + H+ (R07618, EC 1.8.1.4). Catalysed by dihydrolipoyl dehydrogenase: lpdA (SH584_10350), lpdA (SH584_10475).
* Acetyl-CoA => Malonyl-CoA. ATP + Acetyl-CoA + HCO3- <=> ADP + Orthophosphate + Malonyl-CoA (R00742, EC 6.4.1.2). Catalysed by acetyl-CoA carboxylase, biotin carboxylase subunit: accC (SH584_03620).
* Succinate <=> Succinyl-CoA. ATP + Succinate + CoA <=> ADP + Orthophosphate + Succinyl-CoA (R00405, EC 6.2.1.5). Catalysed by succinyl-CoA synthetase alpha subunit: sucD (SH584_10325); succinyl-CoA synthetase beta subunit: sucC (SH584_06640).
